Organism: Metabacillus litoralis. Proteins placed by automatic annotation (unreviewed entries).

Sub-pathway: XMP from xanthine
Step 1 of 1: xanthine phosphoribosyltransferase (EC 2.4.2.22). Genes: xpt (A6K24_22285, A0A179SXF8)
  XMP + diphosphate = xanthine + 5-phospho-alpha-D-ribose 1-diphosphate [RHEA:10800]

Pathway: XMP biosynthesis via salvage pathway (purine metabolism) in Metabacillus litoralis.
